Organism: Dioscorea dumetorum
Source: MapMan bin assignment (PLAZA 5.0)

Genes assigned to this bin (3):
- DDU845G0046
- DDU506G0119
- DDU500G0286

MapMan bin: Protein translocation > endoplasmic reticulum > co-translational insertion system > Sec61 subcomplex > subunit gamma
Identifier: 23.3.1.3.3
Parent bin: Protein translocation > endoplasmic reticulum > co-translational insertion system > Sec61 subcomplex
